Carbohydrate-active enzymes of one genome, by CAZy family (locus or protein name [GenBank protein]).
Glycoside Hydrolases (GH) in 127 proteins; GlycosylTransferases (GT) in 97 proteins; Polysaccharide Lyases (PL) in 5 proteins; Carbohydrate Esterases (CE) in 13 proteins; Carbohydrate-Binding Modules (CBM) in 28 proteins

GH1 (1): ABV298_07975 [XCH26330.1]
GH2 (2): ABV298_20460 [XCH22698.1]; ABV298_12185 [XCH27110.1]
GH3 (2): ABV298_19920 [XCH22598.1]; ABV298_11825 [XCH27044.1]
GH5 (2): ABV298_08940 [XCH26504.1]; ABV298_02075 [XCH25243.1]
GH9 (3): ABV298_22950 [XCH23163.1]; ABV298_04550 [XCH25704.1]; ABV298_04445 [XCH25684.1]
GH10 (2): ABV298_03505 [XCH25507.1]; ABV298_30595 [XCH28044.1]
GH13 (8): ABV298_30940 [XCH24658.1]; ABV298_02785 [XCH25374.1]; ABV298_02800 (GlgB) (fragment) [XCH25376.1]; ABV298_05015 [XCH25781.1]; ABV298_23110 [XCH23192.1]; ABV298_21505 [XCH22893.1]; ABV298_03075 [XCH25429.1]; ABV298_19680 [XCH22553.1]
GH13+GH77 (1): ABV298_02775 (TreY) [XCH25372.1]
GH16 (2): ABV298_07665 [XCH26270.1]; ABV298_09145 [XCH26542.1]
GH18 (2): ABV298_17940 [XCH22227.1]; ABV298_02225 [XCH25269.1]
GH20 (3): ABV298_25015 [XCH23535.1]; ABV298_17300 [XCH22111.1]; ABV298_11215 [XCH26926.1]
GH23 (1): ABV298_18055 [XCH22248.1]
GH23+CBM50+CBM50 (1): ABV298_10510 [XCH26792.1]
GH23+CBM50+CBM50+CBM50+CBM50 (1): ABV298_18910 [XCH22409.1]
GH24 (1): ABV298_00090 [XCH24867.1]
GH25 (1): ABV298_20345 [XCH22676.1]
GH26 (1): ABV298_23335 [XCH28000.1]
GH28 (5): ABV298_26315 [XCH23789.1]; ABV298_26475 [XCH23821.1]; ABV298_29925 (fragment) [XCH24470.1]; ABV298_31105 [XCH24690.1]; ABV298_29930 (fragment) [XCH24471.1]
GH29 (4): ABV298_26605 [XCH23846.1]; ABV298_20515 [XCH22707.1]; ABV298_20520 [XCH22708.1]; ABV298_03010 [XCH25417.1]
GH29+CBMnc (1): ABV298_05345 [XCH25837.1]
GH30 (4): ABV298_26580 [XCH23841.1]; ABV298_25885 [XCH23705.1]; ABV298_01535 [XCH27885.1]; ABV298_11435 [XCH26968.1]
GH31 (2): ABV298_19220 [XCH22467.1]; ABV298_26020 [XCH23732.1]
GH32 (1): ABV298_25835 [XCH23696.1]
GH33 (5): ABV298_19080 (fragment) [XCH22441.1]; ABV298_22725 [XCH27995.1]; ABV298_21945 [XCH22974.1]; ABV298_26535 [XCH23832.1]; ABV298_19075 (fragment) [XCH22440.1]
GH35 (1): ABV298_28225 [XCH24154.1]
GH36 (2): ABV298_06430 [XCH26039.1]; ABV298_09100 [XCH26534.1]
GH37 (1): ABV298_20155 (TreA) [XCH22643.1]
GH39 (1): ABV298_25565 [XCH23642.1]
GH43 (8): ABV298_22865 [XCH23147.1]; ABV298_26425 [XCH23811.1]; ABV298_16795 [XCH22019.1]; ABV298_11415 [XCH26964.1]; ABV298_30610 [XCH28045.1]; ABV298_02585 [XCH25336.1]; ABV298_08945 [XCH26505.1]; ABV298_26385 [XCH23803.1]
GH43+CBM91 (2): ABV298_26470 [XCH23820.1]; ABV298_26350 [XCH23796.1]
GH55 (2): ABV298_19490 (fragment) [XCH22516.1]; ABV298_19485 (fragment) [XCH22515.1]
GH65 (1): ABV298_19690 [XCH22555.1]
GH67 (1): ABV298_30635 [XCH24602.1]
GH76 (1): ABV298_20510 [XCH22706.1]
GH78 (2): ABV298_03605 [XCH25526.1]; ABV298_03610 [XCH25527.1]
GH88 (1): ABV298_08635 [XCH26449.1]
GH92 (3): ABV298_08360 [XCH26400.1]; ABV298_08725 [XCH26464.1]; ABV298_20950 (fragment) [XCH27991.1]
GH95 (3): ABV298_28360 [XCH24180.1]; ABV298_26990 [XCH23922.1]; ABV298_05740 [XCH25911.1]
GH97 (1): ABV298_27910 [XCH24095.1]
GH106 (2): ABV298_26365 [XCH23799.1]; ABV298_15705 [XCH27761.1]
GH109 (1): ABV298_16965 [XCH22047.1]
GH123 (1): ABV298_25080 [XCH23548.1]
GH125 (1): ABV298_11375 [XCH26956.1]
GH127 (3): ABV298_22795 (fragment) [XCH23134.1]; ABV298_30770 [XCH24627.1]; ABV298_08215 [XCH26373.1]
GH130 (3): ABV298_03175 [XCH25449.1]; ABV298_16750 [XCH22011.1]; ABV298_17385 [XCH22126.1]
GH137 (1): ABV298_30755 (fragment) [XCH24625.1]
GH139 (1): ABV298_22740 (fragment) [XCH23124.1]
GH140 (3): ABV298_06750 [XCH26093.1]; ABV298_27745 [XCH24062.1]; ABV298_22780 [XCH23132.1]
GH142 (1): ABV298_22720 [XCH23122.1]
GH143 (1): ABV298_22785 [XCH23133.1]
GH144 (2): ABV298_10555 [XCH26801.1]; ABV298_10560 [XCH26802.1]
GH165 (2): ABV298_30890 (fragment) [XCH24648.1]; ABV298_30875 [XCH24645.1]
GH171 (1): ABV298_08310 [XCH26392.1]
GH176 (1): ABV298_00445 [XCH24936.1]
GH177 (2): ABV298_12570 [XCH27181.1]; ABV298_19030 [XCH27980.1]
GH195 (1): ABV298_27645 [XCH24044.1]
GHnc (5): ABV298_30370 [XCH24553.1]; ABV298_07640 [XCH26265.1]; ABV298_28215 [XCH24152.1]; ABV298_04260 (fragment) [XCH25650.1]; ABV298_30855 [XCH24641.1]
GT1 (7): ABV298_22610 (fragment) [XCH23101.1]; ABV298_03520 (fragment) [XCH25510.1]; ABV298_31725 [XCH24805.1]; ABV298_14665 [XCH27561.1]; ABV298_03515 (fragment) [XCH25509.1]; ABV298_22605 (fragment) [XCH23100.1]; ABV298_22615 [XCH23102.1]
GT2 (38): ABV298_13745 [XCH27395.1]; ABV298_06790 [XCH26101.1]; ABV298_06770 [XCH26097.1]; ABV298_02680 [XCH25354.1]; ABV298_29955 [XCH24476.1]; ABV298_04945 [XCH25767.1]; ABV298_15360 [XCH27694.1]; ABV298_08505 [XCH26426.1]; ABV298_06690 [XCH26081.1]; ABV298_01930 [XCH25216.1]; ABV298_23595 [XCH23285.1]; ABV298_26190 [XCH23764.1]; ABV298_26180 [XCH23762.1]; ABV298_16840 [XCH22027.1]; ABV298_02715 [XCH25360.1]; ABV298_02305 [XCH25283.1]; ABV298_09470 [XCH26601.1]; ABV298_23395 [XCH23246.1]; ABV298_02675 (fragment) [XCH25353.1]; ABV298_26185 [XCH23763.1]; ABV298_09055 [XCH26526.1]; ABV298_13775 [XCH27401.1]; ABV298_19550 [XCH22528.1]; ABV298_07215 [XCH26180.1]; ABV298_01935 [XCH25217.1]; ABV298_12880 [XCH27236.1]; ABV298_13125 [XCH27280.1]; ABV298_02670 [XCH25352.1]; ABV298_09040 [XCH26523.1]; ABV298_01940 [XCH25218.1]; ABV298_15245 [XCH27671.1]; ABV298_08415 [XCH26410.1]; ABV298_02295 [XCH25281.1]; ABV298_13770 [XCH27400.1]; ABV298_16065 [XCH27818.1]; ABV298_13620 [XCH27371.1]; ABV298_02625 [XCH25343.1]; ABV298_28985 [XCH24297.1]
GT3 (1): ABV298_14310 [XCH27491.1]
GT4 (25): ABV298_04935 [XCH25765.1]; ABV298_04930 [XCH25764.1]; ABV298_03545 [XCH25515.1]; ABV298_09465 (fragment) [XCH26600.1]; ABV298_02290 [XCH25280.1]; ABV298_09490 [XCH26605.1]; ABV298_09480 [XCH26603.1]; ABV298_15250 (fragment) [XCH27672.1]; ABV298_13210 [XCH27297.1]; ABV298_00440 [XCH24935.1]; ABV298_03525 [XCH25511.1]; ABV298_21240 (BshA) [XCH22844.1]; ABV298_19570 (fragment) [XCH22532.1]; ABV298_03185 [XCH25451.1]; ABV298_12725 [XCH27210.1]; ABV298_19575 (fragment) [XCH22533.1]; ABV298_18635 [XCH22357.1]; ABV298_03535 [XCH25513.1]; ABV298_03180 [XCH25450.1]; ABV298_06615 (fragment) [XCH26070.1]; ABV298_16835 [XCH22026.1]; ABV298_00385 (fragment) [XCH24924.1]; ABV298_09485 [XCH26604.1]; ABV298_08500 [XCH26425.1]; ABV298_06610 (fragment) [XCH26069.1]
GT5 (1): ABV298_09930 (fragment) [XCH26685.1]
GT9 (3): ABV298_04950 [XCH25768.1]; ABV298_20395 [XCH22686.1]; ABV298_23455 [XCH23258.1]
GT14 (1): ABV298_02700 [XCH25357.1]
GT19 (1): ABV298_20645 (LpxB) [XCH22731.1]
GT20 (1): ABV298_29640 [XCH24414.1]
GT28 (1): ABV298_15560 (MurG) [XCH27733.1]
GT30 (1): ABV298_17250 [XCH22101.1]
GT35 (1): ABV298_17130 (GlgP) [XCH22079.1]
GT51 (4): ABV298_27960 [XCH24105.1]; ABV298_21555 (MtgA) [XCH22901.1]; ABV298_08615 [XCH26446.1]; ABV298_13445 (PbpC) [XCH27339.1]
GT119 (2): ABV298_23445 (RodA) [XCH23256.1]; ABV298_15555 [XCH27732.1]
GTnc (10): ABV298_16325 [XCH27864.1]; ABV298_19555 [XCH22529.1]; ABV298_02695 [XCH25356.1]; ABV298_16380 [XCH27875.1]; ABV298_05235 [XCH25820.1]; ABV298_26170 [XCH23760.1]; ABV298_00390 (fragment) [XCH24925.1]; ABV298_19565 [XCH22531.1]; ABV298_09450 [XCH26597.1]; ABV298_02655 [XCH25349.1]
PL1 (1): ABV298_22705 [XCH23119.1]
PL8+CBM96 (1): ABV298_30390 [XCH24557.1]
PL33 (2): ABV298_07545 [XCH26246.1]; ABV298_01805 [XCH25192.1]
PLnc (1): ABV298_12735 [XCH27212.1]
CE4 (2): ABV298_05315 [XCH25832.1]; ABV298_23580 [XCH23282.1]
CE7 (1): ABV298_28460 [XCH24198.1]
CE8 (1): ABV298_00625 [XCH24969.1]
CE9 (2): ABV298_19525 (NagA) [XCH22523.1]; ABV298_10400 (NagA) [XCH26772.1]
CE11 (1): ABV298_18320 [XCH22297.1]
CE14 (1): ABV298_03395 (Bshb1) [XCH25486.1]
CE15 (3): ABV298_17700 [XCH22182.1]; ABV298_18255 [XCH22285.1]; ABV298_04290 [XCH25655.1]
CE19 (1): ABV298_19770 [XCH22570.1]
CE20 (1): ABV298_01955 [XCH25221.1]
CBM6 (3): ABV298_13140 [XCH27283.1]; ABV298_05885 [XCH25940.1]; ABV298_24930 [XCH23521.1]
CBM6+CBM6+GHnc (1): ABV298_10245 [XCH26745.1]
CBM35 (2): ABV298_18180 [XCH22270.1]; ABV298_28665 [XCH24234.1]
CBM35+CBM35 (1): ABV298_22030 [XCH22991.1]
CBM35+GH36 (1): ABV298_22405 [XCH23062.1]
CBM38 (1): ABV298_05765 [XCH25916.1]
CBM48+GH13 (6): ABV298_26270 (GlgX) [XCH23780.1]; ABV298_23795 (GlgB) [XCH23323.1]; ABV298_26560 (TreZ) [XCH23837.1]; ABV298_01320 (GlgX) [XCH25100.1]; ABV298_02490 [XCH25317.1]; ABV298_01315 (TreZ) [XCH25099.1]
CBM50 (2): ABV298_23485 (LysM) [XCH23264.1]; ABV298_03390 [XCH25485.1]
CBM50+CBM50 (2): ABV298_07050 [XCH26149.1]; ABV298_04055 [XCH25610.1]
CBM62+CBM62+CBM62+CBM62+CBM62 (1): ABV298_30160 [XCH24512.1]
CBMnc (2): ABV298_26600 [XCH23845.1]; ABV298_07990 [XCH26333.1]

Together, these records describe Dyadobacter sp. 676.